Organism: Methylobacterium nodulans ORS 2060, genome GCF_000022085.1 (Alphaproteobacteria); 11 of 21 orthologous groups of one pathway present.

- TufA, Translation elongation factor EF-Tu, a GTPase (COG0050): MNOD_RS09135 (WP_015928572.1, 396 aa)
- Pth, Peptidyl-tRNA hydrolase (COG0193; EC 3.1.1.29): MNOD_RS13415 (WP_015929444.1, 203 aa)
- PrfA, Protein chain release factor RF1 (COG0216): MNOD_RS00520 (WP_012634398.1, 359 aa)
- Efp, Translation elongation factor P (EF-P)/translation initiation factor 5A (eIF-5A) (COG0231): MNOD_RS09095 (WP_015928564.1, 188 aa)
- Tsf, Translation elongation factor EF-Ts (COG0264): MNOD_RS08165 (WP_015928380.1, 307 aa)
- InfC, Translation initiation factor IF-3 (COG0290): MNOD_RS22360 (WP_244424548.1, 173 aa)
- InfA, Translation initiation factor IF-1 (COG0361): MNOD_RS08380 (WP_012335131.1, 92 aa)
- FusA, Translation elongation factor EF-G, a GTPase (COG0480): MNOD_RS09200 (WP_015928585.1, 691 aa), MNOD_RS28085 (WP_015932364.1, 678 aa)
- InfB, Translation initiation factor IF-2, a GTPase (COG0532): MNOD_RS21760 (WP_015931121.1, 975 aa)
- PrfB, Protein chain release factor PrfB (COG1186): MNOD_RS22490 (WP_015931266.1, 141 aa), MNOD_RS28620 (WP_015932468.1, 375 aa)
- PrfC, Peptide chain release factor RF-3 (COG4108): MNOD_RS11090 (WP_015928963.1, 540 aa)
Not found in this genome: SUI1 (COG0023), SUI2 (COG1093), GCD2 (COG1184), eRF1 (COG1503), GCD7 (COG1601), TIF6 (COG1976), EFB1 (COG2092), SelB (COG3276), TEF1 (COG5256), GCD11 (COG5257)

Pathway or system: Translation factors.
